L-proline degradation into L-glutamate in Martelella mediterranea DSM 17316

Class: Amino-acid degradation. Proteins placed by automatic annotation (unreviewed entries).

Sub-pathway: L-glutamate from L-proline
Step 2 of 2: L-glutamate gamma-semialdehyde dehydrogenase (EC 1.2.1.88); proline dehydrogenase (EC 1.5.5.2). Genes: putA (Mame_02145, A0A1U9Z1B6)
  L-glutamate 5-semialdehyde + NAD(+) + H2O = L-glutamate + NADH + 2 H(+) [RHEA:30235]
  L-proline + a quinone = (S)-1-pyrroline-5-carboxylate + a quinol + H(+) [RHEA:23784]
